MapMan bin: Polyamine metabolism > polyamine degradation > FAD-dependent polyamine oxidase activities
Species: Punica granatum
Database: MapMan bin assignment (PLAZA 5.0)
Identifier: 8.5.2
Parent bin: Polyamine metabolism > polyamine degradation
Child terms with annotated genes: Polyamine metabolism > polyamine degradation > FAD-dependent polyamine oxidase activities > cytosolic polyamine oxidase (PAO1) (1); Polyamine metabolism > polyamine degradation > FAD-dependent polyamine oxidase activities > peroxisomal polyamine oxidase (PAO2/3/4) (2); Polyamine metabolism > polyamine degradation > FAD-dependent polyamine oxidase activities > polyamine oxidase (PAO5) (1)

Polyamine metabolism > polyamine degradation > FAD-dependent polyamine oxidase activities > cytosolic polyamine oxidase (PAO1) (1):
PGR031G3182

Polyamine metabolism > polyamine degradation > FAD-dependent polyamine oxidase activities > peroxisomal polyamine oxidase (PAO2/3/4) (2):
PGR042G1527, PGR042G0985

Polyamine metabolism > polyamine degradation > FAD-dependent polyamine oxidase activities > polyamine oxidase (PAO5) (1):
- PGR142G4166
